Phosphatidylethanolamine biosynthesis in Ketobacter alkanivorans

Class: Phospholipid metabolism. Proteins placed by automatic annotation (unreviewed entries).

Sub-pathway: phosphatidylethanolamine from CDP-diacylglycerol
Step 2 of 2: phosphatidylserine decarboxylase (EC 4.1.1.65). Genes: psd (Kalk_14860, A0A2K9LS18)
  a 1,2-diacyl-sn-glycero-3-phospho-L-serine + H(+) = a 1,2-diacyl-sn-glycero-3-phosphoethanolamine + CO2 [RHEA:20828]
